Glyoxylate cycle in Pseudohaliea rubra DSM 19751

Class: Carbohydrate metabolism. Proteins placed by automatic annotation (unreviewed entries).

Sub-pathway: (S)-malate from isocitrate
Step 2 of 2: malate synthase (EC 2.3.3.9). Genes: glcB (HRUBRA_00071, A0A095X354)
  glyoxylate + acetyl-CoA + H2O = (S)-malate + CoA + H(+) [RHEA:18181]
